Organism: Halomonas heilongjiangensis. Proteins placed by automatic annotation (unreviewed entries).

Sub-pathway: L-glutamate from L-proline
Step 2 of 2: L-glutamate gamma-semialdehyde dehydrogenase (EC 1.2.1.88); proline dehydrogenase (EC 1.5.5.2). Genes: C1H66_02815 (A0A2N7TT50), C1H66_00750 (A0A2N7TVH8)
  L-glutamate 5-semialdehyde + NAD(+) + H2O = L-glutamate + NADH + 2 H(+) [RHEA:30235]
  L-proline + a quinone = (S)-1-pyrroline-5-carboxylate + a quinol + H(+) [RHEA:23784]

Pathway: L-proline degradation into L-glutamate (amino-acid degradation) in Halomonas heilongjiangensis.
